Selenocompound metabolism - Vibrio campbellii ATCC BAA-1116
KEGG pathway vca00450
Organism: Vibrio campbellii ATCC BAA-1116 (Prokaryotes > Bacteria > other Gammaproteobacteria > Vibrio)
The steps and any description are KEGG's general ones. This genome's genes are matched to them by orthology.
Class: Metabolism > Metabolism of other amino acids

## Reactions
- Selenate => Adenylyl selenate. ATP + Selenate <=> Diphosphate + Adenylyl selenate (R04929, EC 2.7.7.4). Catalysed by sulfate adenylyltransferase subunit 1: cysN (M892_09030); sulfate adenylyltransferase subunit 2: M892_09035.
- L-Selenocysteine => L-Selenocystathionine. O-Phosphorylhomoserine + L-Selenocysteine <=> L-Selenocystathionine + Orthophosphate (R04944, EC 2.5.1.48). Catalysed by cystathionine gamma-synthase: M892_12380.
- L-Selenocystathionine => Selenohomocysteine. L-Selenocystathionine + H2O <=> Selenohomocysteine + Ammonia + Pyruvate (R04941, EC 4.4.1.13). Catalysed by cysteine-S-conjugate beta-lyase: M892_00065.
- Selenohomocysteine => L-Selenomethionine. Selenohomocysteine + 5-Methyltetrahydropteroyltri-L-glutamate <=> L-Selenomethionine + Tetrahydropteroyltri-L-glutamate (R09365, EC 2.1.1.13, 2.1.1.14). Catalysed by 5-methyltetrahydrofolate--homocysteine methyltransferase: metH (M892_12650); 5-methyltetrahydropteroyltriglutamate--homocysteine methyltransferase: M892_16890, M892_17020.
- L-Selenomethionine => Selenomethionyl-tRNA(Met). ATP + L-Selenomethionine + tRNA(Met) <=> AMP + Diphosphate + Selenomethionyl-tRNA(Met) (R04773, EC 6.1.1.10). Catalysed by methionyl-tRNA synthetase: metG (M892_16330).
- L-Selenocysteine => L-Selenocystathionine. O-Succinyl-L-homoserine + L-Selenocysteine <=> L-Selenocystathionine + Succinate (R04946, EC 2.5.1.48). Catalysed by cystathionine gamma-synthase: M892_12380.
- Selenite => Hydrogen selenide. Hydrogen selenide + 3 NADP+ + 3 H2O <=> Selenite + 3 NADPH + 5 H+ (R03596, EC 1.8.1.9). Catalysed by thioredoxin reductase (NADPH): M892_00465.
- Methylselenic acid => Methaneselenol. 2 NADPH + 2 H+ + Methylselenic acid <=> 2 NADP+ + 2 H2O + Methaneselenol (R09372, EC 1.8.1.9). Catalysed by thioredoxin reductase (NADPH): M892_00465.

## Compounds on the reference map, across all species
Protein; L-Alanine; Hydrogen selenide; Dimethyl selenide; Selenophosphoric acid; L-Selenomethionine; Selenomethionyl-tRNA(Met); Selenite; Adenylyl selenate; L-Selenocysteine; Se-Methyl-L-selenocysteine; Se-Methylselenomethionine; gamma-Glutamyl-Se-methylselenocysteine; Selenate; Selenohomocysteine; L-Selenocystathionine; Methaneselenol; L-Seryl-tRNA(Sec); L-Selenocysteinyl-tRNA(Sec); O-Phosphoseryl-tRNA(Sec); Selenodiglutathione; Glutathioselenol; Trimethylselenonium; 1-Methylseleno-N-acetyl-D-galactosamine; Methylselenic acid; Methylselenopyruvate; Methylselenocysteine Se-oxide
